Cysteine Metabolism in Micromonospora carbonacea DSM 43168
Subsystem of EMBL GEMs Micromonospora carbonacea DSM 43168, a genome-scale metabolic model of Micromonospora carbonacea DSM 43168. It holds 10 reactions and 18 genes.
The model file names no subsystems; reactions are grouped by the subsystem or pathway that their identifiers have in BiGG, VMH, KEGG or MetaCyc, so a group may be only a fragment of its pathway.

reaction | equation | compartment | EC | gene rule | PMID
Alanyl aminopeptidase (cys-gly) | Cys-Gly + H2O → L-Cysteine + Glycine | cytosol | 3.4.13.18 | WP_074472940.1 or WP_074474797.1 or WP_074477045.1 or WP_074477613.1 | -
Cysteine Desulfhydrase | L-Cysteine + H2O → Hydrogen sulfide + Ammonium + Pyruvate | cytosol | 4.4.1.8 | WP_074479322.1 | -
Cysteine synthase | O-Acetyl-L-serine + Hydrogen sulfide → Acetate + L-Cysteine + H+ | cytosol | 2.5.1.65 | WP_074473646.1 or WP_074475475.1 or WP_074476284.1 | -
Cysteine desulfurase | L-Cysteine → L-Alanine + Sulfur | cytosol | - | WP_074472940.1 | -
Cysteine transaminase | 2-Oxoglutarate + L-Cysteine ⇌ L-Glutamate + Mercaptopyruvate | cytosol | 2.6.1.3 | WP_083302445.1 | -
Sulfate adenyltransferase | ATP + GTP + H2O + Sulfate → Adenosine 5'-phosphosulfate + GDP + Phosphate + Diphosphate | cytosol | 2.7.7.4 | WP_043965499.1 | -
Adenylyl-sulfate kinase | Adenosine 5'-phosphosulfate + ATP → ADP + H+ + 3'-Phosphoadenylyl sulfate | cytosol | 2.7.1.25 | WP_074472605.1 or WP_074477311.1 | -
Phosphoadenylyl-sulfate reductase (thioredoxin) | 3'-Phosphoadenylyl sulfate + Reduced thioredoxin → 2 H+ + Adenosine 3',5'-bisphosphate + Sulfite + Oxidized thioredoxin | cytosol | 1.8.4.8 | WP_043960991.1 or WP_074472695.1 or WP_074477065.1 | -
3',5'-bisphosphate nucleotidase | H2O + Adenosine 3',5'-bisphosphate → AMP + Phosphate | cytosol | 3.1.3.7 | WP_074477118.1 or WP_074479078.1 | -
Serine O-acetyltransferase | Acetyl-CoA + L-Serine ⇌ O-Acetyl-L-serine + CoA | cytosol | 2.3.1.30 | WP_074474325.1 | -

Genes: WP_074472605.1, WP_074477311.1, WP_074472940.1, WP_074474797.1, WP_074477045.1, WP_074477613.1, WP_074477118.1, WP_074479078.1, WP_074479322.1, WP_074473646.1, WP_074475475.1, WP_074476284.1, WP_083302445.1, WP_043960991.1, WP_074472695.1, WP_074477065.1, WP_043965499.1, WP_074474325.1